Threonine and Lysine Metabolism in Leptolyngbya valderiana BDU 20041
Subsystem of EMBL GEMs Leptolyngbya valderiana BDU 20041, a genome-scale metabolic model of Leptolyngbya valderiana BDU 20041. It holds 10 reactions and 19 genes.
The model file names no subsystems; reactions are grouped by the subsystem or pathway that their identifiers have in BiGG, VMH, KEGG or MetaCyc, so a group may be only a fragment of its pathway.

1. Aspartate kinase (ASPK), EC 2.7.2.4
   L-Aspartate + ATP <-> 4-Phospho-L-aspartate + ADP  (cytosol)
   Genes: WP_063714959.1 or WP_063716126.1 or WP_063718934.1

2. L-allo-threonine dehydrogenase (ATHRDHr), EC 1.1.1.381
   L-Allo-threonine + NADP+ <-> L-2-Amino-3-oxobutanoate + H+ + NADPH  (cytosol)
   Genes: WP_063717176.1 or WP_063718514.1

3. Homoserine dehydrogenase (NADPH) (HSDy), EC 1.1.1.3
   L-Homoserine + NADP+ <-> L-Aspartate 4-semialdehyde + H+ + NADPH  (cytosol)
   Genes: WP_063716126.1 or WP_063718934.1 or WP_063719333.1 or WP_082901268.1

4. Dihydrodipicolinate synthase (DHDPS)
   L-Aspartate 4-semialdehyde + Pyruvate -> 2,3-Dihydrodipicolinate + H+ + 2 H2O  (cytosol)
   Genes: WP_017659324.1 or WP_063714437.1

5. Dihydrodipicolinate reductase (NADPH) (DHDPRy), EC 1.3.1.26
   2,3-Dihydrodipicolinate + H+ + NADPH -> NADP+ + 2,3,4,5-Tetrahydrodipicolinate  (cytosol)
   Genes: WP_063716345.1 or WP_063717297.1

6. Tetrahydrodipicolinate succinylase (THDPS), EC 2.3.1.117
   H2O + Succinyl-CoA + 2,3,4,5-Tetrahydrodipicolinate -> CoA + N-Succinyl-2-L-amino-6-oxoheptanedioate  (cytosol)
   Genes: WP_074170926.1

7. Succinyldiaminopimelate transaminase (SDPTA), EC 2.6.1.17
   2-Oxoglutarate + N-Succinyl-LL-2,6-diaminoheptanedioate <-> L-Glutamate + N-Succinyl-2-L-amino-6-oxoheptanedioate  (cytosol)
   Genes: WP_063715134.1 or WP_063716750.1 or WP_082901418.1

8. Succinyl-diaminopimelate desuccinylase (SDPDS), EC 3.5.1.18
   H2O + N-Succinyl-LL-2,6-diaminoheptanedioate -> LL-2,6-Diaminoheptanedioate + Succinate  (cytosol)
   Genes: WP_063717234.1 or WP_082901341.1

9. Diaminopimelate epimerase (DAPE), EC 5.1.1.7
   LL-2,6-Diaminoheptanedioate <-> Meso-2,6-Diaminoheptanedioate  (cytosol)
   Genes: WP_063715045.1

10. Threonine synthase (THRS), EC 4.2.3.1
   H2O + O-Phospho-L-homoserine -> Phosphate + L-Threonine  (cytosol)
   Genes: WP_026097419.1

Genes: WP_063714959.1, WP_063716126.1, WP_063718934.1, WP_063717176.1, WP_063718514.1, WP_063715045.1, WP_063716345.1, WP_063717297.1, WP_017659324.1, WP_063714437.1, WP_063719333.1, WP_082901268.1, WP_063717234.1, WP_082901341.1, WP_063715134.1, WP_063716750.1, WP_082901418.1, WP_074170926.1, WP_026097419.1